Organism: Arabidopsis thaliana
Source: MapMan bin assignment (Mercator4 X4, Ensembl Plants 39)

Genes assigned to this bin (1):
- AT3G17340 (ARM repeat superfamily protein)

MapMan bin: Protein translocation > nucleus > nucleocytoplasmic transport > karyopherin beta transport receptors > PLANTKAP transport karyopherin
Identifier: 23.5.1.2.15
Parent bin: Protein translocation > nucleus > nucleocytoplasmic transport > karyopherin beta transport receptors
